Pathway: Streptomycin biosynthesis - Bacteroides stercoris
KEGG pathway bste00521
Organism: Bacteroides stercoris (Prokaryotes > Bacteria > Bacteroidota > Bacteroides)
Genes are placed on KEGG's reference pathway by orthology. The organism may not use every step.
Class: Metabolism > Biosynthesis of other secondary metabolites

dTDP-L-Rha biosynthesis, Glc-1P => dTDP-L-Rha (module M00793, complete in this genome):
1. D-Glucose 1-phosphate => dTDP-glucose. dTTP + D-Glucose 1-phosphate <=> Diphosphate + dTDP-glucose (R02328, EC 2.7.7.24). Catalysed by glucose-1-phosphate thymidylyltransferase: rfbA (K6V31_07215).
2. dTDP-glucose => dTDP-4-oxo-6-deoxy-D-glucose. dTDP-glucose <=> dTDP-4-oxo-6-deoxy-D-glucose + H2O (R06513, EC 4.2.1.46). Catalysed by dTDP-glucose 4,6-dehydratase: rfbB (K6V31_07210).
3. dTDP-4-oxo-6-deoxy-D-glucose <=> dTDP-4-dehydro-beta-L-rhamnose (R06514, EC 5.1.3.13). Catalysed by dTDP-4-dehydrorhamnose 3,5-epimerase: rfbC (K6V31_03075).
4. dTDP-4-dehydro-beta-L-rhamnose => dTDP-L-rhamnose. dTDP-L-rhamnose + NADP+ <=> dTDP-4-dehydro-beta-L-rhamnose + NADPH + H+ (R02777, EC 1.1.1.133). Catalysed by dTDP-4-dehydrorhamnose reductase: rfbD (K6V31_15535).

Further reactions:
D-Glucose 1-phosphate <=> D-Glucose 6-phosphate (R08639, EC 5.4.2.2). Catalysed by phosphoglucomutase: K6V31_04325.
D-Glucose 6-phosphate <=> 1D-myo-Inositol 3-phosphate (R07324, EC 5.5.1.4). Catalysed by myo-inositol-1-phosphate synthase: K6V31_16090.
1D-myo-Inositol 3-phosphate => myo-Inositol. 1D-myo-Inositol 3-phosphate + H2O <=> myo-Inositol + Orthophosphate (R01187, EC 3.1.3.25). Catalysed by myo-inositol-1(or 4)-monophosphatase: K6V31_05980.
D-Glucose => D-Glucose 6-phosphate. ATP + D-Glucose <=> ADP + D-Glucose 6-phosphate (R00299, EC 2.7.1.2). Catalysed by glucokinase: K6V31_10175, K6V31_12420, K6V31_14005, K6V31_14210.

Modules complete in this genome:
dTDP-L-Rha biosynthesis, Glc-1P => dTDP-L-Rha (M00793)
